A KEGG organism pathway
Organism: Sarcophilus harrisii (Tasmanian devil) (Eukaryotes > Animals > Mammals > other Metatheria)
Genes are placed on KEGG's reference pathway by orthology. The organism may not use every step.

Interactions and regulation (reference wiring, genes placed by orthology)
Key: -> activation, -| inhibition, => induced expression, =| repressed expression, --- binding, -+- dissociation, ..> indirect effect, -/- lost interaction, ... state change.
SP1 --- ZBTB17
CEBPA => PER2
LYL1 --- TCF3
SPI1 => CD14; ITGAM
RXRA/RXRB/RXRG --- PPARG
SIN3A --- NCOR1
NFKBIZ --- NFKB1/RELA

Genes
RUNX1 (100921236): runt-related transcription factor 1 [K08367]
CSF1R (100916950): macrophage colony-stimulating factor 1 receptor [K05090; EC 2.7.10.1]
100918289: myeloperoxidase [K10789; EC 1.11.2.2]
RUNX1T1 (100922016): protein CBFA2T1 isoform X1 [K10053]
HDAC1 (100913322): histone deacetylase 1 [K06067; EC 3.5.1.98]
HDAC2 (100927352): histone deacetylase 2 [K06067; EC 3.5.1.98]
SIN3A (100929520): paired amphipathic helix protein Sin3a [K11644]
NCOR1 (100914315): nuclear receptor corepressor 1 isoform X1 [K04650]
CEBPA (100933872): CCAAT/enhancer-binding protein alpha [K09055]
PER2 (100918743): period circadian protein homolog 2 isoform X1 [K02633]
SPI1 (100932651): transcription factor PU.1 isoform X2 [K09438]
CD14 (100934480): monocyte differentiation antigen CD14 [K04391]
ITGAM (100921679): integrin alpha-M isoform X1 [K06461]
JUP (100923958): junction plakoglobin [K10056]
PML (100925902): protein PML [K10054; EC 2.3.2.-]
RARA (100923612): retinoic acid receptor alpha isoform X1 [K08527]
CCNA2 (100917627): cyclin-A2 [K06627]
CCNA1 (100919936): cyclin-A1 isoform X1 [K06627]
CEBPE (100933689): CCAAT/enhancer-binding protein epsilon [K10051]
105749409: bcl-2-related protein A1-like isoform X3 [K02162]
ZBTB16 (100933393): zinc finger and BTB domain-containing protein 16 isoform X1 [K10055]
MYC (100921308): myc proto-oncogene protein [K04377]
DUSP6 (100921269): dual specificity protein phosphatase 6 [K21946; EC 3.1.3.16, 3.1.3.48]
TCF3 (100931290): transcription factor E2-alpha isoform X1 [K09063]
PBX1 (100928718): pre-B-cell leukemia transcription factor 1 isoform X1 [K09355]
WNT16 (100921973): protein Wnt-16 [K01558]
ETV7 (100928207): transcription factor ETV7 [K03211]
ETV6 (100930895): transcription factor ETV6 isoform X1 [K03211]
105749056: neutrophil antibiotic peptide NP-1-like [K05230]
100913913: granzyme B(G,H)-like [K01353; EC 3.4.21.79]
100920867: granzyme B [K01353; EC 3.4.21.79]
116421564: granzyme B(G,H)-like [K01353; EC 3.4.21.79]
KMT2A (100924557): histone-lysine N-methyltransferase 2A [K09186; EC 2.1.1.354]
AFF1 (100925988): AF4/FMR2 family member 1 isoform X2 [K15184]
CDK9 (100920167): cyclin-dependent kinase 9 [K02211; EC 2.7.11.22, 2.7.11.23]
CCNT1 (100932380): cyclin-T1 isoform X1 [K15188]
CCNT2 (100932863): cyclin-T2 isoform X1 [K15188]
MLLT3 (100913925): protein AF-9 isoform X1 [K15187]
MLLT1 (100928516): protein ENL isoform X3 [K15187]
DOT1L (100918350): histone-lysine N-methyltransferase, H3 lysine-79 specific isoform X1 [K11427; EC 2.1.1.360]
LMO2 (100919712): rhombotin-2 [K15612]
PBX3 (100924707): pre-B-cell leukemia transcription factor 3 isoform X1 [K15610]
RUNX2 (100917959): LOW QUALITY PROTEIN: runt-related transcription factor 2 [K09278]
SMAD1 (100921630): mothers against decapentaplegic homolog 1 [K04676]
KLF3 (100920755): Krueppel-like factor 3 isoform X2 [K15605]
MEF2C (100932067): myocyte-specific enhancer factor 2C isoform X3 [K04454]
HOXA9 (116419559): LOW QUALITY PROTEIN: homeobox protein Hox-A9 [K21950]
HOXA10 (100923365): homeobox protein Hox-A10 [K17443]
JMJD1C (100922848): probable JmjC domain-containing histone demethylation protein 2C [K11449; EC 1.14.11.-]
HMGA2 (116419660): high mobility group protein HMGI-C isoform X1 [K09283]
KDM6A (100931212): lysine-specific demethylase 6A isoform X1 [K11447; EC 1.14.11.68]
SUPT3H (100917697): transcription initiation protein SPT3 homolog isoform X1 [K11313]
PROM1 (100914852): prominin-1 isoform X4 [K06532]
FLT3 (100929912): receptor-type tyrosine-protein kinase FLT3 isoform X1 [K05092; EC 2.7.10.1]
BMP2K (100932133): BMP-2-inducible protein kinase isoform X1 [K08854; EC 2.7.11.1]
IGF1R (100916673): insulin-like growth factor 1 receptor [K05087; EC 2.7.10.1]
CDKN1B (100928055): cyclin-dependent kinase inhibitor 1B isoform X1 [K06624]
CDK14 (100921272): cyclin-dependent kinase 14 isoform X1 [K08821; EC 2.7.11.22]
MEIS1 (100920256): homeobox protein Meis1 isoform X3 [K15613]
HOXA11 (100923100): homeobox protein Hox-A11 [K21951]
SIX1 (100916169): homeobox protein SIX1 [K15614]
SIX4 (100919039): homeobox protein SIX4 [K15615]
EYA1 (100932322): eyes absent homolog 1 [K15616; EC 3.1.3.48]
CDKN2C (100927420): cyclin-dependent kinase 4 inhibitor C [K06622]
HPGD (100932040): 15-hydroxyprostaglandin dehydrogenase [NAD(+)] [K00069; EC 1.1.1.141]
GRIA3 (100925736): glutamate receptor 3 isoform X2 [K05199]
FUT8 (100919552): alpha-(1,6)-fucosyltransferase isoform X1 [K00717; EC 2.4.1.68]
TLX3 (100922859): T-cell leukemia homeobox protein 3 isoform X1 [K15607]
TLX1 (100930213): T-cell leukemia homeobox protein 1 [K09340]
BCL11B (100914768): B-cell lymphoma/leukemia 11B isoform X1 [K22046]
LDB1 (100928409): LIM domain-binding protein 1 isoform X1 [K15617]
LYL1 (100925761): LOW QUALITY PROTEIN: protein lyl-1 [K15604]
HHEX (100919359): hematopoietically-expressed homeobox protein HHEX [K08024]
PTCRA (100930445): pre T-cell antigen receptor alpha isoform X1 [K06056]
REL (100932316): proto-oncogene c-Rel [K09254]
CCND2 (100915359): G1/S-specific cyclin-D2 [K10151]
100914028: baculoviral IAP repeat-containing protein 2 isoform X1 [K16060]
100933131: baculoviral IAP repeat-containing protein 3 isoform X1 [K16060]
TRAF1 (100932053): TNF receptor-associated factor 1 [K03172]
BCL2L1 (100915548): bcl-2-like protein 1 isoform X1 [K04570]
CD86 (100926378): T-lymphocyte activation antigen CD86 [K05413]
CD40 (100935349): tumor necrosis factor receptor superfamily member 5 [K03160]
BCL6 (100928451): LOW QUALITY PROTEIN: B-cell lymphoma 6 protein [K15618]
100918091: uncharacterized protein LOC100918091 [K06856]
100925503: Ig heavy chain Mem5 isoform X1 [K06856]
100935579: Ig heavy chain V region 914 [K06856]
MAF (100916516): transcription factor Maf [K09035]
ITGB7 (100920489): integrin beta-7 [K06590]
NSD2 (100913447): LOW QUALITY PROTEIN: histone-lysine N-methyltransferase NSD2 [K11424; EC 2.1.1.357]
100918642: histone H3.3 [K11253]
100923446: histone H3 [K11253]
100927168: histone H3.3 [K11253]
100927348: LOW QUALITY PROTEIN: histone H3-like centromeric protein CSE4 [K11253]
100929161: histone H3 [K11253]
100930710: histone H3 [K11253]
100935147: LOW QUALITY PROTEIN: histone H3 [K11253]
105750415: histone H3 [K11253]
116423222: histone H3 [K11253]
116423422: histone H3 [K11253]
PAX5 (100923405): paired box protein Pax-5 isoform X1 [K09383]
PAX8 (100924183): paired box protein Pax-8 isoform X1 [K09293]
PPARG (100934154): peroxisome proliferator-activated receptor gamma isoform X1 [K08530]
RXRA (100926708): retinoic acid receptor RXR-alpha isoform X3 [K08524]
RXRB (100914649): retinoic acid receptor RXR-beta isoform X2 [K08525]
RXRG (100932014): retinoic acid receptor RXR-gamma isoform X1 [K08526]
PRCC (100926230): proline-rich protein PRCC [K13105]
TFE3 (100919901): transcription factor E3 isoform X3 [K09105]
CDKN1A (100926666): cyclin-dependent kinase inhibitor 1 [K06625]
TMPRSS2 (100918800): transmembrane protease serine 2 [K09633; EC 3.4.21.122]
ERG (100926733): transcriptional regulator ERG isoform X4 [K09435]
PLAU (100918318): urokinase-type plasminogen activator [K01348; EC 3.4.21.73]
PLAT (100928675): tissue-type plasminogen activator [K01343; EC 3.4.21.68]
100934169: stromelysin-1 [K01394; EC 3.4.24.17]
MMP9 (100934566): matrix metalloproteinase-9 [K01403; EC 3.4.24.35]
ZEB1 (100917269): zinc finger E-box-binding homeobox 1 isoform X3 [K09299]
IL1R2 (100913252): interleukin-1 receptor type 2 isoform X1 [K04387]
SPINT1 (100933182): kunitz-type protease inhibitor 1 [K15619]
ETV1 (100914660): ETS translocation variant 1 isoform X4 [K09431]
ETV4 (100913264): ETS translocation variant 4 isoform X1 [K15592]
ETV5 (100923882): ETS translocation variant 5 isoform X1 [K15593]
SLC45A3 (100915868): solute carrier family 45 member 3 [K15379]
ELK4 (100932794): ETS domain-containing protein Elk-4 [K04376]
MYCN (116420943): N-myc proto-oncogene protein [K09109]
MAX (100919026): protein max isoform X5 [K04453]
MDM2 (100919874): E3 ubiquitin-protein ligase Mdm2 isoform X1 [K06643; EC 2.3.2.27]
100920321: E3 ubiquitin-protein ligase Mdm2-like isoform X1 [K06643; EC 2.3.2.27]
PTK2 (100933019): focal adhesion kinase 1 isoform X6 [K05725; EC 2.7.10.2]
TP53 (100922473): cellular tumor antigen p53 isoform X1 [K04451]
BMI1 (100928474): polycomb complex protein BMI-1 [K11459]
SP1 (100930024): transcription factor Sp1 isoform X1 [K04684]
ZBTB17 (100928371): zinc finger and BTB domain-containing protein 17 isoform X1 [K10500]
NTRK1 (100916388): high affinity nerve growth factor receptor [K03176; EC 2.7.10.1]
NGFR (100927086): tumor necrosis factor receptor superfamily member 16 [K02583]
100931911: death domain-containing membrane protein NRADD [K02583]
MEN1 (105750976): LOW QUALITY PROTEIN: menin [K14970]
EWSR1 (100930766): RNA-binding protein EWS isoform X1 [K13209]
FLI1 (100927503): Friend leukemia integration 1 transcription factor isoform X1 [K09436]
IGF1 (100918816): insulin-like growth factor I isoform X1 [K05459]
ID2 (100929699): DNA-binding protein inhibitor ID-2 [K17693]
TGFBR2 (100913352): TGF-beta receptor type-2 [K04388; EC 2.7.11.30]
IGFBP3 (100921412): insulin-like growth factor-binding protein 3 [K10138]
FEV (100933570): protein FEV [K09437]
ATF1 (100930018): cyclic AMP-dependent transcription factor ATF-1 [K09053]
ARNT2 (100916593): aryl hydrocarbon receptor nuclear translocator 2 isoform X1 [K15589]
ATM (100925167): serine-protein kinase ATM isoform X1 [K04728; EC 2.7.11.1]
MITF (100933029): microphthalmia-associated transcription factor isoform X5 [K09455]
WT1 (100917886): Wilms tumor protein isoform X1 [K09234]
PDGFA (100924985): platelet-derived growth factor subunit A isoform X1 [K04359]
116422035: platelet-derived growth factor subunit A-like [K04359]
IL2RB (100913275): interleukin-2 receptor subunit beta [K05069]
BAIAP3 (100921230): BAI1-associated protein 3 [K15621]
TSPAN7 (100915668): tetraspanin-7 [K06571]
116419292: LOW QUALITY PROTEIN: tetraspanin-7-like [K06571]
MLF1 (100935133): myeloid leukemia factor 1 isoform X1 [K15622]
NR4A3 (100935027): LOW QUALITY PROTEIN: nuclear receptor subfamily 4 group A member 3 [K08559]
TAF15 (100934890): TATA-binding protein-associated factor 2N [K14651]
FUS (100915308): RNA-binding protein FUS isoform X1 [K13098]
DDIT3 (100931338): DNA damage-inducible transcript 3 protein [K04452]
CEBPB (100921561): CCAAT/enhancer-binding protein beta [K10048]
IL6 (105750762): interleukin-6 [K05405]
NFKBIZ (100916888): NF-kappa-B inhibitor zeta isoform X1 [K14242]
NFKB1 (100917619): nuclear factor NF-kappa-B p105 subunit isoform X1 [K02580]
RELA (100932473): transcription factor p65 [K04735]
CXCL8 (100933600): interleukin-8 [K10030]
PAX7 (100917681): paired box protein Pax-7 [K09381]
PAX3 (100922815): paired box protein Pax-3 [K09381]
FOXO1 (100928882): forkhead box protein O1 [K07201]
FLT1 (100930426): vascular endothelial growth factor receptor 1 [K05096; EC 2.7.10.1]
111721579: vascular endothelial growth factor receptor kdr-like [K05096; EC 2.7.10.1]
SS18L1 (100922779): calcium-responsive transactivator isoform X3 [K15623]
SS18 (100931372): protein SSXT isoform X1 [K15623]
ASPSCR1 (100924931): tether containing UBX domain for GLUT4 isoform X1 [K15627]
MET (100917007): hepatocyte growth factor receptor [K05099; EC 2.7.10.1]
GADD45B (100920439): growth arrest and DNA damage-inducible protein GADD45 beta [K04402]
GADD45G (100926902): growth arrest and DNA damage-inducible protein GADD45 gamma [K04402]
GADD45A (116423727): growth arrest and DNA damage-inducible protein GADD45 alpha [K04402]
BAK1 (100916731): bcl-2 homologous antagonist/killer isoform X2 [K14021]
DDB2 (100916232): DNA damage-binding protein 2 [K10140]
POLK (100923657): DNA polymerase kappa isoform X1 [K03511; EC 2.7.7.7]

The pathway described above: Transcriptional misregulation in cancer - Sarcophilus harrisii (Tasmanian devil)
KEGG pathway shr05202
Class: Human Diseases > Cancer: overview
